Porphyrin metabolism - Pseudazoarcus pumilus
KEGG pathway atw00860
Organism: Pseudazoarcus pumilus (Prokaryotes > Bacteria > Betaproteobacteria > Pseudazoarcus)
Projected from a reference pathway through KEGG orthologs, so not all of it need apply to this organism.
Class: Metabolism > Metabolism of cofactors and vitamins

Heme biosynthesis, plants and bacteria, glutamate => heme (module M00121, complete in this genome):
1) L-Glutamate => L-Glutamyl-tRNA(Glu). tRNA(Glu) + L-Glutamate + ATP <=> L-Glutamyl-tRNA(Glu) + Diphosphate + AMP (R05578, EC 6.1.1.17). Catalysed by glutamyl-tRNA synthetase: C0099_08925.
2) L-Glutamyl-tRNA(Glu) => (S)-4-Amino-5-oxopentanoate. L-Glutamyl-tRNA(Glu) + NADPH + H+ <=> (S)-4-Amino-5-oxopentanoate + tRNA(Glu) + NADP+ (R04109, EC 1.2.1.70). Catalysed by glutamyl-tRNA reductase: C0099_03915.
3) (S)-4-Amino-5-oxopentanoate => 5-Aminolevulinate. 5-Aminolevulinate <=> (S)-4-Amino-5-oxopentanoate (R02272, EC 5.4.3.8). Catalysed by glutamate-1-semialdehyde 2,1-aminomutase: hemL (C0099_02735).
4) 5-Aminolevulinate => Porphobilinogen. 2 5-Aminolevulinate <=> Porphobilinogen + 2 H2O (R00036, EC 4.2.1.24). Catalysed by porphobilinogen synthase: C0099_04270.
5) Porphobilinogen => Hydroxymethylbilane. 4 Porphobilinogen + H2O <=> Hydroxymethylbilane + 4 Ammonia (R00084, EC 2.5.1.61). Catalysed by hydroxymethylbilane synthase: C0099_03975.
6) Hydroxymethylbilane => Uroporphyrinogen III. Hydroxymethylbilane <=> Uroporphyrinogen III + H2O (R03165, EC 4.2.1.75). Catalysed by uroporphyrinogen-III synthase: C0099_03980.
7) Uroporphyrinogen III => Coproporphyrinogen III. Uroporphyrinogen III <=> Coproporphyrinogen III + 4 CO2 (R03197, EC 4.1.1.37). Catalysed by uroporphyrinogen decarboxylase: C0099_15745.
8) Coproporphyrinogen III => Protoporphyrinogen IX. Coproporphyrinogen III + Oxygen <=> Protoporphyrinogen IX + 2 CO2 + 2 H2O (R03220, EC 1.3.3.3). Catalysed by coproporphyrinogen III oxidase: C0099_03995. Alternatively: Coproporphyrinogen III + 2 S-Adenosyl-L-methionine <=> Protoporphyrinogen IX + 2 CO2 + 2 L-Methionine + 2 5'-Deoxyadenosine (R06895, EC 1.3.98.3). Catalysed by oxygen-independent coproporphyrinogen III oxidase: hemN (C0099_10690).
9) Protoporphyrinogen IX => Protoporphyrin. Protoporphyrinogen IX + 3 Acceptor <=> Protoporphyrin + 3 Reduced acceptor (R12605, EC 1.3.99.-). Catalysed by protoporphyrinogen IX oxidase: C0099_02630.
10) Protoporphyrin => Heme. Protoporphyrin + Fe2+ <=> Heme + 2 H+ (R00310, EC 4.98.1.1). Catalysed by protoporphyrin/coproporphyrin ferrochelatase: C0099_07290.

Further reactions:
Uroporphyrinogen III => Precorrin 2. 2 S-Adenosyl-L-methionine + Uroporphyrinogen III <=> 2 S-Adenosyl-L-homocysteine + Precorrin 2 (R03194, EC 2.1.1.107). Catalysed by uroporphyrin-III C-methyltransferase: cobA (C0099_03575); uroporphyrin-III C-methyltransferase: C0099_03985.
Sirohydrochlorin => Cobalt-sirohydrochlorin. Sirohydrochlorin + Cobalt ion <=> Cobalt-sirohydrochlorin + 2 H+ (R05807, EC 4.99.1.3). Catalysed by sirohydrochlorin cobaltochelatase: C0099_03180.
Cob(II)yrinate a,c diamide => Adenosyl cobyrinate a,c diamide. 2 ATP + 2 Cob(II)yrinate a,c diamide + [Reduced NADPH---hemoprotein reductase] <=> 2 Triphosphate + 2 Adenosyl cobyrinate a,c diamide + [Oxidized NADPH---hemoprotein reductase] (R12184, EC 2.5.1.17). Catalysed by cob(I)alamin adenosyltransferase: C0099_06890.
Adenosyl cobyrinate hexaamide => Adenosyl cobinamide. ATP + Adenosyl cobyrinate hexaamide + (R)-1-Aminopropan-2-ol <=> ADP + Orthophosphate + Adenosyl cobinamide (R07302, EC 6.3.1.10). Catalysed by adenosylcobinamide-phosphate synthase: C0099_11400.
Adenosyl cobyrinate hexaamide => Adenosyl cobinamide phosphate. Adenosyl cobyrinate hexaamide + D-1-Aminopropan-2-ol O-phosphate + ATP <=> Adenosyl cobinamide phosphate + ADP + Orthophosphate (R06529, EC 6.3.1.10). Catalysed by adenosylcobinamide-phosphate synthase: C0099_11400.
Dimethylbenzimidazole => N1-(5-Phospho-alpha-D-ribosyl)-5,6-dimethylbenzimidazole. Nicotinate D-ribonucleotide + Dimethylbenzimidazole <=> Nicotinate + N1-(5-Phospho-alpha-D-ribosyl)-5,6-dimethylbenzimidazole + H+ (R04148, EC 2.4.2.21). Catalysed by nicotinate-nucleotide--dimethylbenzimidazole phosphoribosyltransferase: C0099_12505.
Coproporphyrin III => Fe-coproporphyrin III. Fe-coproporphyrin III + 2 H+ <=> Coproporphyrin III + Fe2+ (R11329, EC 4.99.1.9). Catalysed by protoporphyrin/coproporphyrin ferrochelatase: C0099_07290.
Cob(I)yrinate a,c diamide => Adenosyl cobyrinate a,c diamide. Cob(I)yrinate a,c diamide + ATP <=> Adenosyl cobyrinate a,c diamide + Triphosphate (R05220, EC 2.5.1.17). Catalysed by cob(I)alamin adenosyltransferase: C0099_06890.
Uroporphyrinogen I => Coproporphyrinogen I. Uroporphyrinogen I <=> Coproporphyrinogen I + 4 CO2 (R04972, EC 4.1.1.37). Catalysed by uroporphyrinogen decarboxylase: C0099_15745.
Fe2+ => Fe3+. Oxygen + 4 Fe2+ + 4 H+ <=> 4 Fe3+ + 2 H2O (R00078, EC 1.16.3.1). Catalysed by bacterioferritin: bfr (C0099_13140).
Heme => Heme O. Heme + H2O + trans,trans-Farnesyl diphosphate <=> Heme O + Diphosphate (R07411, EC 2.5.1.141). Catalysed by heme o synthase: C0099_06260.
Heme O => Heme A. Heme O + H2O + 2 Acceptor <=> Heme A + 2 Reduced acceptor (R07412, EC 1.17.99.9). Catalysed by heme a synthase: C0099_06255.
Cob(I)alamin => Cobamide coenzyme. ATP + Cob(I)alamin <=> Triphosphate + Cobamide coenzyme (R01492, EC 2.5.1.17). Catalysed by cob(I)alamin adenosyltransferase: C0099_06890.
Cobinamide => Adenosyl cobinamide. ATP + Cobinamide <=> Triphosphate + Adenosyl cobinamide (R07268, EC 2.5.1.17). Catalysed by cob(I)alamin adenosyltransferase: C0099_06890.

Modules complete in this genome:
Heme biosynthesis, plants and bacteria, glutamate => heme (M00121)
